Abscisate biosynthesis in Citrus unshiu

Class: Plant hormone biosynthesis. Proteins placed by automatic annotation (unreviewed entries).

Member: zeaxanthin epoxidase (EC 1.14.15.21). Genes: Cit-ZEP (Q8W3L2)
  all-trans-zeaxanthin + 4 reduced [2Fe-2S]-[ferredoxin] + 2 O2 + 4 H(+) = all-trans-violaxanthin + 4 oxidized [2Fe-2S]-[ferredoxin] + 2 H2O [RHEA:32443]
